A KEGG organism pathway
Organism: Rahnella sikkimica (Prokaryotes > Bacteria > Enterobacteria > Rahnella)
Projected from a reference pathway through KEGG orthologs, so not all of it need apply to this organism.

Reactions
Trinitrotoluene => 4-Hydroxylamino-2,6-dinitrotoluene. Trinitrotoluene + 2 NADPH + 2 H+ <=> 4-Hydroxylamino-2,6-dinitrotoluene + 2 NADP+ + H2O (R08014, EC 1.-.-.-). Catalysed by nitroreductase: BV494_07160; N-ethylmaleimide reductase: BV494_04075, BV494_08685.
Trinitrotoluene => 4-Hydroxylamino-2,6-dinitrotoluene. Trinitrotoluene + 2 NADH + 2 H+ <=> 4-Hydroxylamino-2,6-dinitrotoluene + 2 NAD+ + H2O (R08017, EC 1.-.-.-). Catalysed by nitroreductase: BV494_07160; N-ethylmaleimide reductase: BV494_04075, BV494_08685.
Trinitrotoluene => 2-Hydroxylamino-4,6-dinitrotoluene. Trinitrotoluene + 2 NADH + 2 H+ <=> 2-Hydroxylamino-4,6-dinitrotoluene + 2 NAD+ + H2O (R08042, EC 1.-.-.-). Catalysed by nitroreductase: BV494_07160; N-ethylmaleimide reductase: BV494_04075, BV494_08685.

Compounds on the reference map, across all species
4-Cresol; (S)-Methylmalonate semialdehyde; 2,4-Dinitrotoluene; 2,4-Diaminotoluene; Trinitrotoluene; 4-Hydroxylamino-2,6-dinitrotoluene; 2-Hydroxylamino-4,6-dinitrotoluene; 4-Amino-2,6-dinitrotoluene; 2-Amino-4,6-dinitrotoluene; 2,4-Diamino-6-nitrotoluene; 2,6-Diamino-4-nitrotoluene; 2-Amino-4-nitrotoluene; 2,4-Diamino-6-hydroxylaminotoluene; 2,4,6-Triaminotoluene; 2,4,6-Trihydroxytoluene; 2,4-Dihydroxylamino-6-nitrotoluene; 4-Amino-2-hydroxylamino-6-nitrotoluene; 4,4',6,6'-Tetranitro-2,2'-azoxytoluene; 2,4',6,6'-Tetranitro-2',4-azoxytoluene; 2,2',6,6'-Tetranitro-4,4'-azoxytoluene; 2-Amino-5-hydroxyl-4-hydroxylamino-6-nitrotoluene; 4-Acetamido-2-amino-6-nitrotoluene; 4-Methyl-5-nitrocatechol; 2-Hydroxy-5-methylquinone; 2,4,5-Trihydroxytoluene; cis,cis-2,4-Dihydroxy-5-methyl-6-oxo-2,4-hexadienoate; 4-Amino-2-nitrotoluene

This pathway is Nitrotoluene degradation - Rahnella sikkimica.
KEGG pathway rox00633
Class: Metabolism > Xenobiotics biodegradation and metabolism

Related pathways
Valine, leucine and isoleucine degradation; Toluene degradation
